MapMan bin: RNA biosynthesis > transcriptional regulation > bZIP  transcription factor superfamily
Species: Amborella trichopoda
Database: MapMan bin assignment (PLAZA 5.0)
Identifier: 15.5.4
Parent bin: RNA biosynthesis > transcriptional regulation
Child terms with annotated genes: RNA biosynthesis > transcriptional regulation > bZIP  transcription factor superfamily > transcription factor (bZIP) (33); RNA biosynthesis > transcriptional regulation > bZIP  transcription factor superfamily > transcription factor (DOG) (1); RNA biosynthesis > transcriptional regulation > bZIP  transcription factor superfamily > transcription factor (HY5) (2); RNA biosynthesis > transcriptional regulation > bZIP  transcription factor superfamily > TGA transcription factor activity (6)

RNA biosynthesis > transcriptional regulation > bZIP  transcription factor superfamily > transcription factor (bZIP) (33):
ATR0307G054, ATR0564G502, ATR0661G486, ATR1136G107, ATR0197G024, ATR0665G150, ATR0772G184, ATR0772G133, ATR0602G153, ATR0751G241, ATR0188G028, ATR0691G288, ATR0751G125, ATR0796G285, ATR0147G013, ATR0081G055, ATR0739G036, ATR1156G010, ATR0609G111, ATR0307G047, ATR0818G001, ATR0743G138, ATR0180G005, ATR0820G158, ATR0751G118,
ATR0733G172, ATR1127G033, ATR0180G018, ATR0021G037, ATR0585G084, ATR0605G375, ATR0009G011, ATR0829G146

RNA biosynthesis > transcriptional regulation > bZIP  transcription factor superfamily > transcription factor (DOG) (1):
ATR0012G056

RNA biosynthesis > transcriptional regulation > bZIP  transcription factor superfamily > transcription factor (HY5) (2):
- ATR0796G308
- ATR1156G010

RNA biosynthesis > transcriptional regulation > bZIP  transcription factor superfamily > TGA transcription factor activity (6):
ATR0564G100, ATR0564G466, ATR0605G386, ATR0721G064, ATR0776G108, ATR1096G145
